Organism: Schistosoma margrebowiei. Proteins placed by automatic annotation (unreviewed entries).

Member: L-serine-phosphatidylethanolamine phosphatidyltransferase (EC 2.7.8.29). Genes: SMRZ_LOCUS21560 (A0A183MZT5)
  a 1,2-diacyl-sn-glycero-3-phosphoethanolamine + L-serine = a 1,2-diacyl-sn-glycero-3-phospho-L-serine + ethanolamine [RHEA:27606]
Member: L-serine-phosphatidylethanolamine phosphatidyltransferase (EC 2.7.8.29). Genes: SMRZ_LOCUS8913 (A0A183LYN9)
  a 1,2-diacyl-sn-glycero-3-phosphoethanolamine + L-serine = a 1,2-diacyl-sn-glycero-3-phospho-L-serine + ethanolamine [RHEA:27606]
  1-octadecanoyl-2-(9Z-octadecenoyl)-sn-glycero-3-phosphoethanolamine + L-serine = 1-octadecanoyl-2-(9Z-octadecenoyl)-sn-glycero-3-phospho-L-serine + ethanolamine [RHEA:40795]
  1-(1Z-octadecenyl)-2-(4Z,7Z,10Z,13Z,16Z,19Z-docosahexaenoyl)-sn-glycero-3-phosphoethanolamine + L-serine = 1-(1Z-octadecenyl)-2-(4Z,7Z,10Z,13Z,16Z,19Z-docosahexaenoyl)-sn-glycero-3-phospho-L-serine + ethanolamine [RHEA:41496]
  1-octadecanoyl-2-(5Z,8Z,11Z,14Z)-eicosatetraenoyl-sn-glycero-3-phosphoethanolamine + L-serine = 1-octadecanoyl-2-(5Z,8Z,11Z,14Z)-eicosatetraenoyl-sn-glycero-3-phosphoserine + ethanolamine [RHEA:41500]
  1-hexadecanoyl-2-(9Z-octadecenoyl)-sn-glycero-3-phosphoethanolamine + L-serine = 1-hexadecanoyl-2-(9Z-octadecenoyl)-sn-glycero-3-phospho-L-serine + ethanolamine [RHEA:41484]
  1-octadecanoyl-2-(4Z,7Z,10Z,13Z,16Z,19Z-docosahexaenoyl)-sn-glycero-3-phosphoethanolamine + L-serine = 1-octadecanoyl-2-(4Z,7Z,10Z,13Z,16Z,19Z-docosahexaenoyl)-sn-glycero-3-phosphoserine + ethanolamine [RHEA:41492]
  1-(1Z-octadecenyl)-2-(9Z-octadecenoyl)-sn-glycero-3-phosphoethanolamine + L-serine = 1-(1Z-octadecenyl)-2-(9Z-octadecenoyl)-sn-glycero-3-phospho-L-serine + ethanolamine [RHEA:41600]
  1-(1Z-octadecenyl)-2-(5Z,8Z,11Z,14Z- eicosatetraenoyl)-sn-glycero-3-phosphoethanolamine + L-serine = 1-(1Z-octadecenyl)-2-(5Z,8Z,11Z,14Z-eicosatetraenoyl)-sn-glycero-3-phospho-L-serine + ethanolamine [RHEA:41604]
  1-hexadecanoyl-2-(4Z,7Z,10Z,13Z,16Z,19Z-docosahexaenoyl)-sn-glycero-3-phosphoethanolamine + L-serine = 1-hexadecanoyl-2-(4Z,7Z,10Z,13Z,16Z,19Z-docosahexaenoyl)-sn-glycero-3-phosphoserine + ethanolamine [RHEA:41488]

Pathway: phosphatidylserine biosynthesis (phospholipid metabolism) in Schistosoma margrebowiei.
